Pathway: Lipoic acid metabolism - Acetobacter pomorum
KEGG pathway apom00785
Organism: Acetobacter pomorum (Prokaryotes > Bacteria > Alphaproteobacteria > Acetobacter)
The steps and any description are KEGG's general ones. This genome's genes are matched to them by orthology.
Only part of this genome's gene assignments is listed here.
Class: Metabolism > Metabolism of cofactors and vitamins

## Pyruvate oxidation, pyruvate => acetyl-CoA (module M00307, complete in this genome)
1. Pyruvate + Thiamin diphosphate => 2-(alpha-Hydroxyethyl)thiamine diphosphate. Pyruvate + Thiamin diphosphate <=> 2-(alpha-Hydroxyethyl)thiamine diphosphate + CO2 (R00014, EC 1.2.4.1). Catalysed by pyruvate dehydrogenase E1 component subunit alpha: pdhA (CPF11_01345); pyruvate dehydrogenase E1 component subunit beta: CPF11_01350.
2. 2-(alpha-Hydroxyethyl)thiamine diphosphate + Enzyme N6-(lipoyl)lysine <=> [Dihydrolipoyllysine-residue acetyltransferase] S-acetyldihydrolipoyllysine + Thiamin diphosphate (R03270, EC 1.2.4.1). Catalysed by pyruvate dehydrogenase E1 component subunit alpha: pdhA; pyruvate dehydrogenase E1 component subunit beta: CPF11_01350.
3. [Dihydrolipoyllysine-residue acetyltransferase] S-acetyldihydrolipoyllysine => Acetyl-CoA + Enzyme N6-(dihydrolipoyl)lysine. Acetyl-CoA + Enzyme N6-(dihydrolipoyl)lysine <=> CoA + [Dihydrolipoyllysine-residue acetyltransferase] S-acetyldihydrolipoyllysine (R02569, EC 2.3.1.12). Catalysed by pyruvate dehydrogenase E2 component (dihydrolipoyllysine-residue acetyltransferase): CPF11_01355, CPF11_04485.
Alternative to steps 1-3: Pyruvate => Acetyl-CoA. Pyruvate + CoA + NAD+ <=> Acetyl-CoA + CO2 + NADH + H+ (R00209, EC 1.2.1.104). Catalysed by pyruvate dehydrogenase E1 component subunit alpha: pdhA; pyruvate dehydrogenase E1 component subunit beta: CPF11_01350; dihydrolipoyl dehydrogenase: lpdA (CPF11_01360), CPF11_03645; pyruvate dehydrogenase E2 component (dihydrolipoyllysine-residue acetyltransferase): CPF11_01355, CPF11_04485. Alternatively: 2 Reduced ferredoxin + Acetyl-CoA + CO2 + 2 H+ <=> 2 Oxidized ferredoxin + Pyruvate + CoA (R01196, EC 1.2.7.1). Catalysed by pyruvate-ferredoxin/flavodoxin oxidoreductase: nifJ (CPF11_12795). Alternatively: Pyruvate + CoA + Oxidized flavodoxin <=> Acetyl-CoA + CO2 + Reduced flavodoxin (R10866, EC 1.2.8.1). Catalysed by pyruvate-ferredoxin/flavodoxin oxidoreductase: nifJ.
4. Enzyme N6-(dihydrolipoyl)lysine <=> Enzyme N6-(lipoyl)lysine. Enzyme N6-(dihydrolipoyl)lysine + NAD+ <=> Enzyme N6-(lipoyl)lysine + NADH + H+ (R07618, EC 1.8.1.4). Catalysed by dihydrolipoyl dehydrogenase: lpdA, CPF11_03645.

## Lipoic acid biosynthesis, plants and bacteria, octanoyl-ACP => dihydrolipoyl-E2/H (module M00881, complete in this genome)
1. Octanoyl-[acp] => [Lipoyl-carrier protein E2]-N6-octanoyl-L-lysine. Octanoyl-[acp] + Lipoyl-carrier protein E2 <=> [Lipoyl-carrier protein E2]-N6-octanoyl-L-lysine + Acyl-carrier protein (R12427, EC 2.3.1.181). Catalysed by lipoyl(octanoyl) transferase: CPF11_01855.
2. [Lipoyl-carrier protein E2]-N6-octanoyl-L-lysine => Enzyme N6-(dihydrolipoyl)lysine. [Lipoyl-carrier protein E2]-N6-octanoyl-L-lysine + [Fe-S] cluster scaffold protein carrying a [4Fe-4S]2+ cluster + 2 S-Adenosyl-L-methionine + 2 Reduced [2Fe-2S] ferredoxin + 8 H+ <=> Enzyme N6-(dihydrolipoyl)lysine + [Fe-S] cluster scaffold protein + 2 Hydrogen sulfide + 4 Fe2+ + 2 L-Methionine + 2 5'-Deoxyadenosine + 2 Oxidized [2Fe-2S] ferredoxin (R12423, EC 2.8.1.8). Catalysed by lipoyl synthase: lipA (CPF11_01365).
3. From the substrate of step 1: Octanoyl-[acp] => [Glycine cleavage system H]-N6-octanoyl-L-lysine. Octanoyl-[acp] + Glycine cleavage system H <=> [Glycine cleavage system H]-N6-octanoyl-L-lysine + Acyl-carrier protein (R12428, EC 2.3.1.181). Catalysed by lipoyl(octanoyl) transferase: CPF11_01855.
4. [Glycine cleavage system H]-N6-octanoyl-L-lysine => Dihydrolipoylprotein. [Glycine cleavage system H]-N6-octanoyl-L-lysine + [Fe-S] cluster scaffold protein carrying a [4Fe-4S]2+ cluster + 2 S-Adenosyl-L-methionine + 2 Reduced [2Fe-2S] ferredoxin + 8 H+ <=> Dihydrolipoylprotein + [Fe-S] cluster scaffold protein + 2 Hydrogen sulfide + 4 Fe2+ + 2 L-Methionine + 2 5'-Deoxyadenosine + 2 Oxidized [2Fe-2S] ferredoxin (R12424, EC 2.8.1.8). Catalysed by lipoyl synthase: lipA.

## Glycine cleavage system (module M00621, complete in this genome)
1. Glycine + Lipoylprotein <=> [Protein]-S8-aminomethyldihydrolipoyllysine + CO2 (R03425, EC 1.4.4.2). Catalysed by glycine cleavage system P protein (glycine dehydrogenase): gcvP (CPF11_08630).
2. [Protein]-S8-aminomethyldihydrolipoyllysine + Tetrahydrofolate <=> Dihydrolipoylprotein + 5,10-Methylenetetrahydrofolate + Ammonia (R04125, EC 2.1.2.10). Catalysed by glycine cleavage system T protein (aminomethyltransferase): gcvT (CPF11_08620).
3. Dihydrolipoylprotein <=> Lipoylprotein. Dihydrolipoylprotein + NAD+ <=> Lipoylprotein + NADH + H+ (R03815, EC 1.8.1.4). Catalysed by dihydrolipoyl dehydrogenase: lpdA, CPF11_03645.
4. From the substrate of step 2: Glycine + Tetrahydrofolate => Ammonia + 5,10-Methylenetetrahydrofolate. Glycine + Tetrahydrofolate + NAD+ <=> 5,10-Methylenetetrahydrofolate + Ammonia + CO2 + NADH + H+ (R01221, EC 1.4.1.27). Catalysed by glycine cleavage system P protein (glycine dehydrogenase): gcvP; dihydrolipoyl dehydrogenase: lpdA, CPF11_03645; glycine cleavage system T protein (aminomethyltransferase): gcvT; glycine cleavage system H protein: gcvH (CPF11_08625).

## Further reactions
2-Oxoglutarate + Thiamin diphosphate => 3-Carboxy-1-hydroxypropyl-ThPP. 2-Oxoglutarate + Thiamin diphosphate <=> 3-Carboxy-1-hydroxypropyl-ThPP + CO2 (R00621, EC 1.2.4.2). Catalysed by 2-oxoglutarate dehydrogenase E1 component: sucA (CPF11_03655).
3-Carboxy-1-hydroxypropyl-ThPP + Enzyme N6-(lipoyl)lysine <=> [Dihydrolipoyllysine-residue succinyltransferase] S-succinyldihydrolipoyllysine + Thiamin diphosphate (R03316, EC 1.2.4.2). Catalysed by 2-oxoglutarate dehydrogenase E1 component: sucA.
[Dihydrolipoyllysine-residue succinyltransferase] S-glutaryldihydrolipoyllysine => Enzyme N6-(dihydrolipoyl)lysine + Glutaryl-CoA. Glutaryl-CoA + Enzyme N6-(dihydrolipoyl)lysine <=> CoA + [Dihydrolipoyllysine-residue succinyltransferase] S-glutaryldihydrolipoyllysine (R02571, EC 2.3.1.61). Catalysed by 2-oxoglutarate dehydrogenase E2 component (dihydrolipoamide succinyltransferase): CPF11_03650.
[Dihydrolipoyllysine-residue succinyltransferase] S-succinyldihydrolipoyllysine => Succinyl-CoA + Enzyme N6-(dihydrolipoyl)lysine. Succinyl-CoA + Enzyme N6-(dihydrolipoyl)lysine <=> CoA + [Dihydrolipoyllysine-residue succinyltransferase] S-succinyldihydrolipoyllysine (R02570, EC 2.3.1.61). Catalysed by 2-oxoglutarate dehydrogenase E2 component (dihydrolipoamide succinyltransferase): CPF11_03650.

## Modules complete in this genome
Glycine cleavage system (M00621)
Pyruvate oxidation, pyruvate => acetyl-CoA (M00307)
Lipoic acid biosynthesis, plants and bacteria, octanoyl-ACP => dihydrolipoyl-E2/H (M00881)
